phaeogem Aureococcus anophagefferens: 1,3-propanediol biosynthesis (engineered)
Organism: Aureococcus anophagefferens
5 reactions and 31 genes.

reaction | equation | compartment | EC | gene rule | PMID
GLUCOKIN-RXN: ATP:D-glucose 6-phosphotransferase | D-glucopyranose + ATP → D-glucopyranose 6-phosphate + ADP + H+ | cytosol | - | (EGB09445) or (EGB05463 and EGB03638) or (EGB11099) or (EGB06185) or (EGB12006) | -
PGLUCISOM-RXN: beta-D-Glucose 6-phosphate ketol-isomerase | α-D-glucose 6-phosphate ⇌ β-D-fructofuranose 6-phosphate | cytosol | - | (EGB11963) or (EGB11550) or (EGB06990) or (EGB08936) | -
6PFRUCTPHOS-RXN: 6-phosphofructokinase | ATP + β-D-fructofuranose 6-phosphate → H+ + ADP + β-D-fructofuranose 1,6-bisphosphate | cytosol | - | (EGB05042) or (EGB02062 and EGB03850) or (EGB12824 and EGB06540) | -
F16ALDOLASE-RXN: 1,6-Diphosphofructose aldolase | β-D-fructofuranose 1,6-bisphosphate ⇌ D-glyceraldehyde 3-phosphate + glycerone phosphate | cytosol | - | (EGB06059) or (EGB06859) or (EGB07323) or (EGB05823) or (EGB12879) or (EGB05343 and EGB12578) or (EGB10870 and EGB04348) or (EGB08591 and EGB05823) or (EGB12855) or (EGB11142) | -
1.1.1.8-RXN: sn-Glycerol-3-phosphate:NAD+ 2-oxidoreductase | glycerone phosphate + NADH + H+ → NAD+ + sn-glycerol 3-phosphate | cytosol | - | (EGB01740) or (EGB05610) or (EGB05953) or (EGB03979 and EGB05610) | -

Genes: EGB01740, EGB05610, EGB05953, EGB03979, EGB05042, EGB02062, EGB03850, EGB12824, EGB06540, EGB06059, EGB06859, EGB07323, EGB05823, EGB12879, EGB05343, EGB12578, EGB10870, EGB04348, EGB08591, EGB12855, EGB11142, EGB09445, EGB05463, EGB03638, EGB11099, EGB06185, EGB12006, EGB11963, EGB11550, EGB06990, EGB08936